Mismatch repair - Uncinocarpus reesii
KEGG pathway ure03430
Organism: Uncinocarpus reesii (Eukaryotes > Fungi > Ascomycetes > Eurotiomycetes)
Projected from a reference pathway through KEGG orthologs, so not all of it need apply to this organism.
Class: Genetic Information Processing > Replication and repair

DNA mismatch repair (MMR) is a highly conserved biological pathway that plays a key role in maintaining genomic stability. MMR corrects DNA mismatches generated during DNA replication, thereby preventing mutations from becoming permanent in dividing cells. MMR also suppresses homologous recombination and was recently shown to play a role in DNA damage signaling. Defects in MMR are associated with genome-wide instability, predisposition to certain types of cancer including HNPCC, resistance to certain chemotherapeutic agents, and abnormalities in meiosis and sterility in mammalian systems. The Escherichia coli MMR pathway has been extensively studied and is well characterized. In E. coli, the mismatch-activated MutS-MutL-ATP complex licenses MutH to incise the nearest unmethylated GATC sequence. UvrD and an exonuclease generate a gap. This gap is filled by pol III and DNA ligase. The GATC sites are then methylated by Dam. Several human MMR proteins have been identified based on their homology to E. coli MMR proteins. These include human homologs of MutS and MutL. Although E. coli MutS and MutL proteins are homodimers, human MutS and MutL homologs are heterodimers. The role of hemimethylated dGATC sites as a signal for strand discrimination is not conserved from E. coli to human. Human MMR is presumed to be nick-directed in vivo, and is thought to discriminate daughter and template strands using a strand-specific nick.

## Genes
- UREG_05222: similar to DNA mismatch repair protein mutL [K08734]
- UREG_02739: DNA mismatch repair protein msh6 [K08737]
- UREG_06875: DNA mismatch repair protein msh-2 [K08735]
- UREG_07739: similar to Msh3 protein [K08736]
- UREG_06800: hypothetical protein [K08739]
- UREG_06392: similar to replication factor C protein [K10754]
- UREG_03127: activator 1 40 kDa subunit [K10755]
- UREG_07656: activator 1 37 kDa subunit [K10755]
- UREG_04010: activator 1 subunit 3 [K10756]
- UREG_06394: activator 1 38 kDa subunit [K10756]
- UREG_06643: proliferating cell nuclear antigen [K04802]
- UREG_06195: hypothetical protein [K10746; EC 3.1.-.-]
- UREG_05682: hypothetical protein [K07466]
- UREG_00315: hypothetical protein [K10739]
- UREG_04844: DNA polymerase delta catalytic subunit [K02327; EC 2.7.7.7]
- UREG_07714: hypothetical protein [K02328]
- UREG_04860: hypothetical protein [K03504]
- UREG_04635: hypothetical protein [K03505]
- UREG_00758: DNA ligase (Polydeoxyribonucleotide synthase [ATP]) [K10747; EC 6.5.1.1, 6.5.1.6, 6.5.1.7]
